Menaquinone biosynthesis in Leadbettera azotonutricia ZAS-9

Genome GCF_000214355.1 (Spirochaetota); 4 of 12 orthologous groups present.

- MenH, 2-succinyl-6-hydroxy-2,4-cyclohexadiene-1-carboxylate synthase (COG0596; EC 4.2.99.20): TREAZ_RS06170 (WP_015710964.1, 294 aa)
- MenE/FadK, O-succinylbenzoic acid-CoA ligase (COG0318; EC 6.2.1.26): TREAZ_RS02455 (WP_015710213.1, 549 aa), TREAZ_RS09990 (WP_015711727.1, 553 aa)
- FadM, 1,4-dihydroxy-2-naphthoyl-CoA hydrolase (COG0824; EC 3.1.2.28): TREAZ_RS01315 (WP_015709986.1, 136 aa), TREAZ_RS02045 (WP_015710134.1, 133 aa)
- MtnN, Futalosine hydrolase (COG0775; EC 3.2.2.26): TREAZ_RS16530 (WP_015713046.1, 236 aa)
Not found in this genome: MenF (COG1169), MenD (COG1165), MenC (COG1441), MenB (COG0447), MenA (COG1575), MqnA (COG1427), Add (COG1816), MqnD (COG2107)
